Progesterone-mediated oocyte maturation - Pterocles gutturalis (yellow-throated sandgrouse)
KEGG pathway pguu04914
Organism: Pterocles gutturalis (yellow-throated sandgrouse) (Eukaryotes > Animals > Birds > other Neoaves)
The steps and any description are KEGG's general ones. This genome's genes are matched to them by orthology.
Class: Organismal Systems > Endocrine system

Interactions and regulation (reference wiring, genes placed by orthology)
  SPDYA activates CDK1.
  104461398 [GNAI]/104461968 [GNAI]/104467599 [GNAI] inhibits ADCY1 group (ADCY1, ADCY2, ADCY5, ADCY7, ADCY9).
  ADCY1 group is linked to 104469889 [PKA] via 3',5'-Cyclic AMP.
  AURKA activates CPEB1/CPEB4/104465284 [CPEB] by phosphorylation.
  HSP90AB1/104459046 [HSP90A] activates MOS.
  MOS activates 104459398 [MAP2K1] by phosphorylation.
  104459398 [MAP2K1] activates MAPK1 by phosphorylation.
  MAPK1 activates RPS6KA3 group (RPS6KA3, RPS6KA1, 104458847 [RPS6KA], 104462711 [RPS6KA]) by phosphorylation.
  RPS6KA3 group activates BUB1 by phosphorylation.
  BUB1 acts indirectly on MAD2L1/MAD2L2.
  MAD2L1/MAD2L2 inhibits 104460806 [CDH1]/104461152 [CDH1].
  104460806 [CDH1]/104461152 [CDH1] acts indirectly on ANAPC2 group (ANAPC2, CDC27, ANAPC4, ANAPC5, CDC16, ANAPC7, CDC23, ANAPC10, ANAPC13, ANAPC16, 104470783 [APC1]).
  PLK1 activates CDC25A by phosphorylation.
  CDC25A activates CDK1 by dephosphorylation.
  INS activates IGF1R.
  IGF1R acts indirectly on PIK3R1 group (PIK3R1, PIK3R3, PIK3CD, PIK3CA, 104470133 [PIK3R1_2_3], 104457866 [PIK3CA_B_D]) and KRAS.
  PIK3R1 group is linked to AKT1/AKT3/104470295 [AKT] via Phosphatidylinositol-3,4,5-trisphosphate/1-Phosphatidyl-1D-myo-inositol 3,4-bisphosphate.
  AKT1/AKT3/104470295 [AKT] activates PDE3B by phosphorylation.
  KRAS activates 104465903 [BRAF].
  IGF1 activates IGF1R.
  CCNB1 binds CDK1.

Genes
  PIK3R1 (104459755): phosphatidylinositol 3-kinase regulatory subunit alpha isoform X1 [K02649]
  PIK3R3 (104462451): phosphatidylinositol 3-kinase regulatory subunit gamma [K02649]
  104470133: phosphatidylinositol 3-kinase regulatory subunit beta-like [K02649]
  104457866: phosphatidylinositol 4,5-bisphosphate 3-kinase catalytic subunit beta isoform [K00922; EC 2.7.1.153]
  PIK3CD (104463569): phosphatidylinositol 4,5-bisphosphate 3-kinase catalytic subunit delta isoform [K00922; EC 2.7.1.153]
  PIK3CA (104466463): LOW QUALITY PROTEIN: phosphatidylinositol 4,5-bisphosphate 3-kinase catalytic subunit alpha isoform [K00922; EC 2.7.1.153]
  MAPK9 (104463869): mitogen-activated protein kinase 9 isoform X1 [K04440; EC 2.7.11.24]
  104468340: mitogen-activated protein kinase 10-like [K04440; EC 2.7.11.24]
  104458907: mitogen-activated protein kinase 12-like [K04441; EC 2.7.11.24]
  104463385: mitogen-activated protein kinase 13-like [K04441; EC 2.7.11.24]
  MAPK14 (104463386): mitogen-activated protein kinase 14 [K04441; EC 2.7.11.24]
  104472245: mitogen-activated protein kinase 11-like [K04441; EC 2.7.11.24]
  104461398: guanine nucleotide-binding protein G(i) subunit alpha-1 [K04630]
  104461968: guanine nucleotide-binding protein G(k) subunit alpha [K04630]
  104467599: guanine nucleotide-binding protein G(i) subunit alpha-2 [K04630]
  ADCY1 (104469426): adenylate cyclase type 1 [K08041; EC 4.6.1.1]
  ADCY2 (104469219): adenylate cyclase type 2 [K08042; EC 4.6.1.1]
  ADCY5 (104461391): adenylate cyclase type 5 [K08045; EC 4.6.1.1]
  ADCY7 (104464269): adenylate cyclase type 7 [K08047; EC 4.6.1.1]
  ADCY9 (104462066): adenylate cyclase type 9 [K08049; EC 4.6.1.1]
  104469889: cAMP-dependent protein kinase catalytic subunit beta isoform X1 [K04345; EC 2.7.11.11]
  AURKA (104462886): LOW QUALITY PROTEIN: aurora kinase A [K11481; EC 2.7.11.1]
  CPEB1 (104464510): cytoplasmic polyadenylation element-binding protein 1 isoform X1 [K02602]
  104465284: LOW QUALITY PROTEIN: cytoplasmic polyadenylation element-binding protein 3-like [K02602]
  CPEB4 (104470165): cytoplasmic polyadenylation element-binding protein 4 [K02602]
  SPDYA (104468570): speedy protein A [K08694]
  CDK1 (104462135): cyclin-dependent kinase 1 [K02087; EC 2.7.11.22, 2.7.11.23]
  CCNA2 (104459921): cyclin-A2 [K06627]
  CCNA1 (104468363): cyclin-A1 [K06627]
  MOS (104465549): proto-oncogene serine/threonine-protein kinase mos [K04367; EC 2.7.11.1]
  104459046: heat shock protein HSP 90-alpha [K04079]
  HSP90AB1 (104460864): LOW QUALITY PROTEIN: heat shock protein HSP 90-beta [K04079]
  104459398: dual specificity mitogen-activated protein kinase kinase 1 [K04368; EC 2.7.12.2]
  MAPK1 (104459028): mitogen-activated protein kinase 1 [K04371; EC 2.7.11.24]
  104458847: ribosomal protein S6 kinase alpha-6 isoform X1 [K04373; EC 2.7.11.1]
  104462711: ribosomal protein S6 kinase alpha-2 [K04373; EC 2.7.11.1]
  RPS6KA3 (104467711): ribosomal protein S6 kinase alpha-3 [K04373; EC 2.7.11.1]
  RPS6KA1 (104468061): LOW QUALITY PROTEIN: ribosomal protein S6 kinase alpha-1 [K04373; EC 2.7.11.1]
  CCNB1 (104471056): LOW QUALITY PROTEIN: G2/mitotic-specific cyclin-B1 [K05868]
  CCNB2 (104457876): G2/mitotic-specific cyclin-B2 [K21770]
  CCNB3 (104461725): G2/mitotic-specific cyclin-B3 [K21771]
  STK10 (104466769): serine/threonine-protein kinase 10 [K08837; EC 2.7.11.1]
  PLK1 (104466304): serine/threonine-protein kinase PLK1 [K06631; EC 2.7.11.21]
  CDC25A (104468492): M-phase inducer phosphatase 1 [K06645; EC 3.1.3.48]
  INS (104472141): insulin [K04526]
  IGF1 (104463631): insulin-like growth factor I [K05459]
  IGF1R (104461336): insulin-like growth factor 1 receptor [K05087; EC 2.7.10.1]
  AKT1 (104458661): RAC-alpha serine/threonine-protein kinase [K04456; EC 2.7.11.1]
  AKT3 (104465343): RAC-gamma serine/threonine-protein kinase [K04456; EC 2.7.11.1]
  104470295: RAC-beta serine/threonine-protein kinase-like [K04456; EC 2.7.11.1]
  PDE3B (104466109): LOW QUALITY PROTEIN: cGMP-inhibited 3',5'-cyclic phosphodiesterase B [K13296; EC 3.1.4.17]
  KRAS (104463508): GTPase KRas isoform X1 [K07827]
  104465903: serine/threonine-protein kinase B-raf-like [K04365; EC 2.7.11.1]
  BUB1 (104457513): mitotic checkpoint serine/threonine-protein kinase BUB1 [K02178; EC 2.7.11.1]
  MAD2L1 (104459751): LOW QUALITY PROTEIN: mitotic spindle assembly checkpoint protein MAD2A [K02537]
  MAD2L2 (104459247): mitotic spindle assembly checkpoint protein MAD2B [K13728]
  104460806: fizzy-related protein homolog [K03364]
  104461152: fizzy-related protein homolog [K03364]
  104470783: LOW QUALITY PROTEIN: anaphase-promoting complex subunit 1-like [K03348]
  ANAPC2 (104472485): anaphase-promoting complex subunit 2 [K03349]
  CDC27 (104467897): LOW QUALITY PROTEIN: cell division cycle protein 27 homolog [K03350]
  ANAPC4 (104461052): anaphase-promoting complex subunit 4 [K03351]
  ANAPC5 (104470399): anaphase-promoting complex subunit 5 [K03352]
  CDC16 (104457703): cell division cycle protein 16 homolog [K03353]
  ANAPC7 (104461327): anaphase-promoting complex subunit 7 [K03354]
  CDC23 (104458080): cell division cycle protein 23 homolog [K03355]
  ANAPC10 (104464223): anaphase-promoting complex subunit 10 [K03357]
  ANAPC13 (104464176): anaphase-promoting complex subunit 13 [K12456]
  ANAPC16 (104465960): anaphase-promoting complex subunit 16 isoform X1 [K25229]
